Organism: Saccharothrix tamanrassetensis. Proteins placed by automatic annotation (unreviewed entries).

Sub-pathway: UDP-N-acetyl-alpha-D-glucosamine from N-acetyl-alpha-D-glucosamine 1-phosphate
Step 1 of 1: UDP-N-acetylglucosamine diphosphorylase (EC 2.7.7.23); glucosamine-1-phosphate N-acetyltransferase (EC 2.3.1.157). Genes: glmU (FHS29_002925, A0A841CGA0)
  N-acetyl-alpha-D-glucosamine 1-phosphate + UTP + H(+) = UDP-N-acetyl-alpha-D-glucosamine + diphosphate [RHEA:13509]
  alpha-D-glucosamine 1-phosphate + acetyl-CoA = N-acetyl-alpha-D-glucosamine 1-phosphate + CoA + H(+) [RHEA:13725]

Pathway: UDP-N-acetyl-alpha-D-glucosamine biosynthesis (nucleotide-sugar biosynthesis) in Saccharothrix tamanrassetensis.
